Organism: Trifolium pratense

Inferred computationally, by protein orthology, from the curated rice pathway; names of forms and residue numbers follow that pathway's proteins.

Steps, following the curated links (steps without a link are placed after those that make their inputs):

1. OsBSU is phosphorylated
Inputs: OsBSU
Outputs: Phosphorylated OsBSU
Location: cytosol
Enzyme or catalyst: phosphorylated OsBSK [plasma membrane], protein serine/threonine kinase activity (EC 2.7.11.-)
Where:
  OsBSU = any of LOC123918700, Homologues of OsBSU (LOC_Os12g42310)
  Homologues of OsBSU (LOC_Os12g42310) = any of Tp57577_TGAC_v2_gene4608, Tp57577_TGAC_v2_gene4172
  Phosphorylated OsBSU = any of Homologues of Phospho OsBSU, phospho-Tp57577_TGAC_v2_gene16950 (LOC123918700)
  Homologues of Phospho OsBSU = any of phospho-Tp57577_TGAC_v2_gene4608, phospho-Tp57577_TGAC_v2_gene4172
  phospho-Tp57577_TGAC_v2_gene4608: with O-phospho-L-serine
  phospho-Tp57577_TGAC_v2_gene4172: with O-phospho-L-serine
  phospho-Tp57577_TGAC_v2_gene16950 (LOC123918700): with O-phospho-L-serine
  phosphorylated OsBSK = any of phospho-Tp57577_TGAC_v2_gene28659 (LOC123923221), phospho-Tp57577_TGAC_v2_gene18645
  phospho-Tp57577_TGAC_v2_gene28659 (LOC123923221): with O-phospho-L-serine
  phospho-Tp57577_TGAC_v2_gene18645: with O-phospho-L-serine

2. phosphorylated BSU transported to nucleus
Inputs: Phosphorylated OsBSU [cytosol]
Outputs: Phosphorylated OsBSU [nucleoplasm]

3. Phospho GSK is dephosphorylated
Inputs: phosphorylated Homologues of GSK1 (LOC_Os01g10840)
Outputs: Homologues of GSK1 (LOC_Os01g10840)
Location: nucleoplasm
Enzyme or catalyst: Phosphorylated OsBSU, phosphatase activity (EC 3.1.3)
Where:
  Homologues of GSK1 (LOC_Os01g10840) = any of LOC123898137, Tp57577_TGAC_v2_gene19980

4. Phospho BZR/BES is dephosphorylated
Inputs: phosphoprylated BZR/BES
Outputs: BZR/BES
Location: nucleoplasm
Enzyme or catalyst: PP2A, phosphoprotein phosphatase activity (EC 3.1.3.55)
Where:
  phosphoprylated BZR/BES = any of phospho-Tp57577_TGAC_v2_gene15744 (LOC123886207), Homologues of Phospho BZR1
  phospho-Tp57577_TGAC_v2_gene15744 (LOC123886207): with O-phospho-L-serine
  Homologues of Phospho BZR1 = any of phospho-Tp57577_TGAC_v2_gene12984 (LOC123894910), phospho-Tp57577_TGAC_v2_gene13129
  phospho-Tp57577_TGAC_v2_gene12984 (LOC123894910): with O-phospho-L-serine
  phospho-Tp57577_TGAC_v2_gene13129: with O-phospho-L-serine
  BZR/BES = any of LOC123886207, Homologues of BZR1 (LOC_Os01g10610)
  Homologues of BZR1 (LOC_Os01g10610) = any of LOC123894910, Tp57577_TGAC_v2_gene13129
  PP2A = any of LOC123909311, Homologues of PP2A-like (LOC_Os02g13110), Homologues of PP2A-like (LOC_Os03g62730), Homologues of PP2A-like (LOC_Os06g36770), LOC123920901, Homologues of PP2A-like (LOC_Os10g33680), Homologues of PP2A1 (LOC_Os06g36770), Homologues of PP2A2 (LOC_Os03g59060)
  Homologues of PP2A-like (LOC_Os02g13110) = any of Tp57577_TGAC_v2_gene24240, Tp57577_TGAC_v2_gene6548
  Homologues of PP2A-like (LOC_Os03g62730) = any of LOC123907980, LOC123887409
  Homologues of PP2A-like (LOC_Os06g36770) = any of Tp57577_TGAC_v2_gene21531, Tp57577_TGAC_v2_gene18319, Tp57577_TGAC_v2_gene14801, Tp57577_TGAC_v2_gene39312, Tp57577_TGAC_v2_gene39288
  Homologues of PP2A-like (LOC_Os10g33680) = any of Tp57577_TGAC_v2_gene22329, LOC123889633, Tp57577_TGAC_v2_gene10080
  Homologues of PP2A1 (LOC_Os06g36770) = any of LOC123895319, LOC123907812
  Homologues of PP2A2 (LOC_Os03g59060) = any of Tp57577_TGAC_v2_gene11881, LOC123888798
Followed by: step 5

5. Transcription of LIC
Outputs: LOC123914075
Location: nucleoplasm
Inhibited by: BZR/BES

6. Transcription of BZR
Outputs: BZR/BES
Location: nucleoplasm
Inhibited by: LOC123914075

7. BZR recruits TPR
Inputs: BZR/BES + TPL/TPR
Outputs: BZR/TPR
Location: nucleoplasm
Where:
  TPL/TPR = any of Homologues of TPL/TPR1 (Os01g0254100), Homologues of TPR3 (LOC_Os03g14980)
  Homologues of TPL/TPR1 (Os01g0254100) = any of Tp57577_TGAC_v2_gene22777, Tp57577_TGAC_v2_gene31366, LOC123890955, Tp57577_TGAC_v2_gene36598, Tp57577_TGAC_v2_gene31367
  Homologues of TPR3 (LOC_Os03g14980) = any of LOC123921511, LOC123899800
  BZR/TPR = complex of BZR/BES, TPL/TPR

8. BZR interacts with PIF4
Inputs: BZR/BES + Tp57577_TGAC_v2_gene14747
Outputs: BZR/PIF4
Location: nucleoplasm
Where:
  BZR/PIF4 = complex of BZR/BES, Tp57577_TGAC_v2_gene14747

9. BIM1 like interacts with BZR
Inputs: LOC123887479 + BZR/BES
Outputs: BZR/BIM1
Location: nucleoplasm
Where:
  BZR/BIM1 = complex of LOC123887479, BZR/BES

10. 14-3-3 retains Phospho BZR/BES in cytosol
Inputs: LOC123913962 + phosphoprylated BZR/BES
Outputs: 14-3-3/Phosphorylated BZR complex
Location: cytosol
Inhibited by: 14-3-3/Phospho BKI1 complex
Where:
  14-3-3/Phosphorylated BZR complex = complex of LOC123913962, phosphoprylated BZR/BES
  14-3-3/Phospho BKI1 complex = complex of LOC123913962, Ghost homologue of Phospho BKI1

11. BZR/BES is phosphorylated
Inputs: BZR/BES
Outputs: phosphoprylated BZR/BES
Location: nucleoplasm
Enzyme or catalyst: Homologues of GSK1 (LOC_Os01g10840), protein serine/threonine kinase activity (EC 2.7.11.-)
Activators (+): 14-3-3/Phosphorylated BZR complex [cytosol]

12. Phosphorylated BZR/BES transportd to the cytosol
Inputs: phosphoprylated BZR/BES [nucleoplasm]
Outputs: phosphoprylated BZR/BES [cytosol]

Participating genes (39): LOC123886207, LOC123887409, LOC123887479, LOC123888798, LOC123889633, LOC123890955, LOC123894910, LOC123895319, LOC123898137, LOC123899800, LOC123907812, LOC123907980, LOC123909311, LOC123913962, LOC123914075, LOC123918700, LOC123920901, LOC123921511, LOC123923221, Tp57577_TGAC_v2_gene10080, Tp57577_TGAC_v2_gene11881, Tp57577_TGAC_v2_gene13129, Tp57577_TGAC_v2_gene14747, Tp57577_TGAC_v2_gene14801, Tp57577_TGAC_v2_gene18319, Tp57577_TGAC_v2_gene18645, Tp57577_TGAC_v2_gene19980, Tp57577_TGAC_v2_gene21531, Tp57577_TGAC_v2_gene22329, Tp57577_TGAC_v2_gene22777, Tp57577_TGAC_v2_gene24240, Tp57577_TGAC_v2_gene31366, Tp57577_TGAC_v2_gene31367, Tp57577_TGAC_v2_gene36598, Tp57577_TGAC_v2_gene39288, Tp57577_TGAC_v2_gene39312, Tp57577_TGAC_v2_gene4172, Tp57577_TGAC_v2_gene4608, Tp57577_TGAC_v2_gene6548

These steps make up the pathway: Brassinosteroid signaling
Plant Reactome R-TPR-5632095; GO: brassinosteroid mediated signaling pathway (GO:0009742)

Part of: Hormone signaling, transport, and metabolism; Regulation of seed size